L-proline biosynthesis in Hymenobacter glacialis

Class: Amino-acid biosynthesis. Proteins placed by automatic annotation (unreviewed entries).

Sub-pathway: L-proline from L-glutamate 5-semialdehyde
Step 1 of 1: pyrroline-5-carboxylate reductase (EC 1.5.1.2). Genes: proC (BEN48_14250, A0A1G1T4G1)
  L-proline + NADP(+) = (S)-1-pyrroline-5-carboxylate + NADPH + 2 H(+) [RHEA:14109]
  L-proline + NAD(+) = (S)-1-pyrroline-5-carboxylate + NADH + 2 H(+) [RHEA:14105]

Not placed at a step:
Other members. Genes: BEN48_13000 (A0A1G1T698)
